A KEGG organism pathway
Organism: Methanobacterium paludis (Prokaryotes > Archaea > Methanobacteriota > Methanobacterium)
The steps and any description are KEGG's general ones. This genome's genes are matched to them by orthology.

Reactions
- Pyruvate <=> Acetyl-CoA. 2 Reduced ferredoxin + Acetyl-CoA + CO2 + 2 H+ <=> 2 Oxidized ferredoxin + Pyruvate + CoA (R01196, EC 1.2.7.1, 1.2.7.11). Catalysed by pyruvate ferredoxin oxidoreductase alpha subunit: MSWAN_1907; pyruvate ferredoxin oxidoreductase beta subunit: MSWAN_1908; pyruvate ferredoxin oxidoreductase delta subunit: MSWAN_1906; pyruvate ferredoxin oxidoreductase gamma subunit: MSWAN_1905; 2-oxoglutarate/2-oxoacid ferredoxin oxidoreductase subunit alpha: MSWAN_0190, MSWAN_0220; 2-oxoglutarate/2-oxoacid ferredoxin oxidoreductase subunit beta: MSWAN_0191, MSWAN_0221.
- Enzyme N6-(dihydrolipoyl)lysine <=> Enzyme N6-(lipoyl)lysine. Enzyme N6-(dihydrolipoyl)lysine + NAD+ <=> Enzyme N6-(lipoyl)lysine + NADH + H+ (R07618, EC 1.8.1.4). Catalysed by dihydrolipoyl dehydrogenase: MSWAN_0587.
- Oxaloacetate <=> (S)-Malate. (S)-Malate + NAD+ <=> Oxaloacetate + NADH + H+ (R00342, EC 1.1.1.37). Catalysed by malate dehydrogenase: MSWAN_1786.
- Pyruvate <=> Phosphoenolpyruvate. ATP + Pyruvate + H2O <=> AMP + Phosphoenolpyruvate + Orthophosphate (R00199, EC 2.7.9.2). Catalysed by pyruvate, water dikinase: MSWAN_0664, MSWAN_2028.
- Acetate <=> Acetyl-CoA. ATP + Acetate + CoA <=> ADP + Acetyl-CoA + Orthophosphate (R00229, EC 6.2.1.13). Catalysed by acetate---CoA ligase (ADP-forming): MSWAN_0350.
- Acetate <=> Acetyl adenylate. ATP + Acetate <=> Diphosphate + Acetyl adenylate (R00316, EC 6.2.1.1). Catalysed by acetyl-CoA synthetase: MSWAN_0186, MSWAN_0738, MSWAN_1837.
- Acetyl adenylate <=> Acetyl-CoA. Acetyl adenylate + CoA <=> AMP + Acetyl-CoA (R00236, EC 6.2.1.1). Catalysed by acetyl-CoA synthetase: MSWAN_0186, MSWAN_0738, MSWAN_1837.
- Acetyl-CoA => Acetoacetyl-CoA. 2 Acetyl-CoA <=> CoA + Acetoacetyl-CoA (R00238, EC 2.3.1.9). Catalysed by acetyl-CoA C-acetyltransferase: MSWAN_0895.
- Acetyl-CoA => (R)-2-Hydroxybutane-1,2,4-tricarboxylate. Acetyl-CoA + H2O + 2-Oxoglutarate <=> (R)-2-Hydroxybutane-1,2,4-tricarboxylate + CoA (R00271, EC 2.3.3.14). Catalysed by methanogen homocitrate synthase: MSWAN_0569.
- (S)-Malate <=> Pyruvate. (S)-Malate + NAD+ <=> Pyruvate + CO2 + NADH + H+ (R00214, EC 1.1.1.38). Catalysed by malate dehydrogenase (oxaloacetate-decarboxylating): MSWAN_2389.
- Pyruvate => Oxaloacetate. ATP + Pyruvate + HCO3- <=> ADP + Orthophosphate + Oxaloacetate (R00344, EC 6.4.1.1). Catalysed by pyruvate carboxylase subunit A: MSWAN_1474; pyruvate carboxylase subunit B: MSWAN_2016.
- Acetyl-CoA => alpha-Isopropylmalate. alpha-Isopropylmalate + CoA <=> Acetyl-CoA + 3-Methyl-2-oxobutanoic acid + H2O (R01213, EC 2.3.3.13). Catalysed by 2-isopropylmalate synthase: MSWAN_0022.
- (S)-Malate <=> Fumarate. (S)-Malate <=> Fumarate + H2O (R01082, EC 4.2.1.2). Catalysed by fumarate hydratase subunit alpha: MSWAN_1911, MSWAN_1964; fumarate hydratase subunit beta: MSWAN_1500, MSWAN_2026; fumarate hydratase, class II: MSWAN_2386.
- (R)-S-Lactoylglutathione => (R)-Lactate. (R)-S-Lactoylglutathione + H2O <=> Glutathione + (R)-Lactate (R01736, EC 3.1.2.6). Catalysed by hydroxyacylglutathione hydrolase: MSWAN_1798, MSWAN_2205.
- (S)-Lactaldehyde => (S)-Lactate. (S)-Lactaldehyde + NAD+ + H2O <=> (S)-Lactate + NADH + H+ (R01446, EC 1.2.1.22). Catalysed by lactaldehyde dehydrogenase: MSWAN_1949.
- (R)-S-Lactoylglutathione <=> Methylglyoxal. (R)-S-Lactoylglutathione <=> Glutathione + Methylglyoxal (R02530, EC 4.4.1.5). Catalysed by lactoylglutathione lyase: MSWAN_1403, MSWAN_1803.

This pathway is Pyruvate metabolism - Methanobacterium paludis.
KEGG pathway mew00620
Class: Metabolism > Carbohydrate metabolism

Modules complete in this genome
- Pyruvate oxidation, pyruvate => acetyl-CoA (M00307)
